Organism: Desulfopila aestuarii DSM 18488. Proteins placed by automatic annotation (unreviewed entries).

Member: glucuronate isomerase (EC 5.3.1.12). Genes: uxaC (SAMN02745220_03880, A0A1M7YEX8)
  D-glucuronate = D-fructuronate [RHEA:13049]
  aldehydo-D-galacturonate = keto-D-tagaturonate [RHEA:27702]

Pathway: pentose and glucuronate interconversion (carbohydrate metabolism) in Desulfopila aestuarii DSM 18488.
